Organism: Escherichia coli (strain B / BL21-DE3)
Category: Metabolite Pathway / Metabolic
Propagated by homology from SMP0000975

## Summary
The biosynthesis of a enterobacterial common antigen can begin with a di-trans,octa-cis-undecaprenyl phosphate interacts with a Uridine diphosphate-N-acetylglucosamine through undecaprenyl-phosphate α-N-acetylglucosaminyl transferase resulting in a N-acetyl-α-D-glucosaminyl-diphospho-ditrans,octacis-undecaprenol and a Uridine 5'-monophosphate. The N-acetyl-α-D-glucosaminyl-diphospho-ditrans,octacis-undecaprenol then reacts with an UDP-ManNAcA from the Amino sugar and nucleotide sugar metabolism pathway. This reaction is metabolized by a UDP-N-acetyl-D-mannosaminuronic acid transferase resulting in a uridine 5' diphosphate, a hydrogen ion and a Undecaprenyl N-acetyl-glucosaminyl-N-acetyl-mannosaminuronate-4-acetamido-4,6-dideoxy-D-galactose pyrophosphate. Glucose 1 phosphate can be metabolize by interacting with a hydrogen ion and a thymidine 5-triphosphate by either reacting with a dTDP-glucose pyrophosphorylase or a dTDP-glucose pyrophosphorylase 2 resulting in the release of a pyrophosphate and a dTDP-D-glucose. The latter compound is then dehydrated through an dTDP-glucose 4,6-dehydratase 2 resulting in water and dTDP-4-dehydro-6-deoxy-D-glucose. The latter compound interacts with L-glutamic acid through a dTDP-4-dehydro-6-deoxy-D-glucose transaminase resulting in the release of oxoglutaric acid and dTDP-thomosamine. The latter compound interacts with acetyl-coa through a dTDP-fucosamine acetyltransferase resulting in a Coenzyme A, a hydrogen Ion and a TDP-Fuc4NAc. Undecaprenyl N-acetyl-glucosaminyl-N-acetyl-mannosaminuronate-4-acetamido-4,6-dideoxy-D-galactose pyrophosphate then interacts with a TDP--Fuc4NAc through a 4-acetamido-4,6-dideoxy-D-galactose transferase resulting in a hydrogen ion, a dTDP and a Undecaprenyl N-acetyl-glucosaminyl-N-acetyl-mannosaminuronate-4-acetamido-4,6-dideoxy-D-galactose pyrophosphate. This compound is then transported through a protein wzxE into the periplasmic space so that it can be incorporated into the outer membrane.

## Genes in the diagram
ECBD_1616, ECBD_0984, mraY, ECBD_1201, ECBD_0093, wecD, arnB, gmd, ECBD_4250

## Compounds and other labels in the diagram
Acetyl-CoA; Coenzyme A; di-trans,octa-cis-undecaprenyl phosphate; dTDP-4-dehydro-6-deoxy-D-glucose; dTDP-D-glucose;  dTDP-thomosamine; Glucose 1-phosphate; Hydrogen Ion; L-Glutamic acid; N-acetyl-α-D-glucosaminyl-diphospho-ditrans,octacis-undecaprenol; NAD; Oxoglutaric acid; Phosphate; Pyrophosphate; TDP-Fuc4NAc; Thymidine 5'-triphosphate; UDP-ManNAcA; Undecaprenyl N-acetyl-glucosaminyl-N-acetyl-mannosaminuronate-4-acetamido-4,6-dideoxy-D-galactose pyrophosphate; Undecaprenyl N-acetyl-glucosaminyl-N-acetyl-mannosaminuronate pyrophosphate; Uridine 5'-diphosphate; Uridine 5'-monophosphate; Uridine diphosphate-N-acetylglucosamine; Water

Pathway: Secondary Metabolites: Enterobacterial Common Antigen Biosynthesis (SMP0443347)